Phospholipid metabolism in Sphingobium ummariense RL-3

Class: Lipid metabolism. Proteins placed by automatic annotation (unreviewed entries).

Member: acyl phosphate:glycerol-3-phosphate acyltransferase (EC 2.3.1.275). Genes: plsY (M529_20390, T0IN43)
  an acyl phosphate + sn-glycerol 3-phosphate = a 1-acyl-sn-glycero-3-phosphate + phosphate [RHEA:34075]
Member: phosphate acyltransferase (EC 2.3.1.274). Genes: plsX (M529_07935, T0K7Z6)
  a fatty acyl-[ACP] + phosphate = an acyl phosphate + holo-[ACP] [RHEA:42292]
